One subsystem of EMBL GEMs Acinetobacter apis ANC 5114, a genome-scale metabolic model of Acinetobacter apis ANC 5114: 19 reactions and 23 genes.
The model file names no subsystems; reactions are grouped by the subsystem or pathway that their identifiers have in BiGG, VMH, KEGG or MetaCyc, so a group may be only a fragment of its pathway.

1. 3-deoxy-D-arabino-heptulosonate 7-phosphate synthetase, EC 2.5.1.54
   D-Erythrose 4-phosphate + H2O + Phosphoenolpyruvate -> 2-Dehydro-3-deoxy-D-arabino-heptonate 7-phosphate + Phosphate  (cytosol)
   Genes: WP_088822584.1 or WP_088823072.1

2. 3-dehydroquinate synthase, EC 4.2.3.4
   2-Dehydro-3-deoxy-D-arabino-heptonate 7-phosphate -> 3-Dehydroquinate + Phosphate  (cytosol)
   Genes: WP_088823811.1

3. 3-dehydroquinate dehydratase, irreversible, EC 4.2.1.10
   3-Dehydroquinate -> 3-Dehydroshikimate + H2O  (cytosol)
   Genes: WP_088822648.1

4. Shikimate dehydrogenase, EC 1.1.1.282
   3-Dehydroshikimate + H+ + Nicotinamide adenine dinucleotide phosphate - reduced <-> Nicotinamide adenine dinucleotide phosphate + Shikimate  (cytosol)
   Genes: WP_088823617.1 or WP_088824315.1

5. Shikimate kinase, EC 2.7.1.71
   ATP + Shikimate -> ADP + H+ + Shikimate 5-phosphate  (cytosol)
   Genes: WP_088823810.1

6. 3-phosphoshikimate 1-carboxyvinyltransferase, EC 2.5.1.19
   Phosphoenolpyruvate + Shikimate 5-phosphate <-> 5-O-(1-Carboxyvinyl)-3-phosphoshikimate + Phosphate  (cytosol)
   Genes: WP_088822995.1

7. Chorismate synthase, EC 4.2.3.5
   5-O-(1-Carboxyvinyl)-3-phosphoshikimate -> Chorismate + Phosphate  (cytosol)
   Genes: WP_088822645.1

8. Anthranilate synthase, EC 4.1.3.27
   Chorismate + L-Glutamine -> Anthranilate + L-Glutamate + H+ + Pyruvate  (cytosol)
   Genes: WP_088822932.1 and WP_088824236.1

9. Anthranilate phosphoribosyltransferase, EC 2.4.2.18
   Anthranilate + 5-Phospho-alpha-D-ribose 1-diphosphate -> Diphosphate + N-(5-Phospho-D-ribosyl)anthranilate  (cytosol)
   Genes: WP_088822933.1 or WP_088822998.1

10. Phosphoribosylanthranilate isomerase (irreversible), EC 5.3.1.24
   N-(5-Phospho-D-ribosyl)anthranilate -> 1-(2-Carboxyphenylamino)-1-deoxy-D-ribulose 5-phosphate  (cytosol)
   Genes: WP_088824026.1

11. Indole-3-glycerol-phosphate synthase, EC 4.1.1.48
   1-(2-Carboxyphenylamino)-1-deoxy-D-ribulose 5-phosphate + H+ -> C'-(3-Indolyl)-glycerol 3-phosphate + CO2 + H2O  (cytosol)
   Genes: WP_088822934.1

12. Tryptophan synthase (indoleglycerol phosphate), EC 4.2.1.20
   C'-(3-Indolyl)-glycerol 3-phosphate + L-Serine -> Glyceraldehyde 3-phosphate + H2O + L-Tryptophan  (cytosol)
   Genes: WP_088824028.1 and WP_088824029.1

13. Tryptophan synthase (indoleglycerol phosphate), EC 4.2.1.20
   C'-(3-Indolyl)-glycerol 3-phosphate -> Glyceraldehyde 3-phosphate + Indole  (cytosol)
   Genes: WP_088824029.1

14. Tryptophan synthase (indole), EC 4.2.1.20
   Indole + L-Serine -> H2O + L-Tryptophan  (cytosol)
   Genes: WP_088824028.1

15. Phenylalanine transaminase, EC 2.6.1.9
   2-Oxoglutarate + L-Phenylalanine <-> L-Glutamate + Phenylpyruvate  (cytosol)
   Genes: WP_088822117.1 or WP_088822295.1 or WP_088823634.1 or WP_088823668.1 or WP_088823990.1

16. Tyrosine transaminase, EC 2.6.1.1, 2.6.1.5, 2.6.1.57
   2-Oxoglutarate + L-Tyrosine <-> 3-(4-Hydroxyphenyl)pyruvate + L-Glutamate  (cytosol)
   Genes: WP_088822117.1 or WP_088822295.1 or WP_088823634.1

17. Chorismate mutase, EC 5.4.99.5
   Chorismate -> Prephenate  (cytosol)
   Genes: WP_088822996.1

18. Prephenate dehydrogenase, EC 1.3.1.12
   Nicotinamide adenine dinucleotide + Prephenate -> 3-(4-Hydroxyphenyl)pyruvate + CO2 + Nicotinamide adenine dinucleotide - reduced  (cytosol)
   Genes: WP_088822995.1

19. Prephenate dehydratase, EC 4.2.1.91
   H+ + Prephenate -> CO2 + H2O + Phenylpyruvate  (cytosol)
   Genes: WP_088822996.1

Subsystem: Tyrosine, Tryptophan, and Phenylalanine Metabolism